# Pentose and glucuronate interconversions - Diachasma alloeum
KEGG pathway dam00040
Organism: Diachasma alloeum (Eukaryotes > Animals > Insects > Hymenoptera)
Derived from the reference map by orthology, which does not show that the pathway is active here.
Class: Metabolism > Carbohydrate metabolism

[Glucuronate pathway (uronate pathway) (module M00014, complete in this genome)]
(1) UDP-glucose <=> UDP-glucuronate. UDP-glucose + H2O + 2 NAD+ <=> UDP-glucuronate + 2 NADH + 2 H+ (R00286, EC 1.1.1.22). Catalysed by UDPglucose 6-dehydrogenase: sgl (107048068).
(2) UDP-glucuronate <=> beta-D-Glucuronoside. UDP-glucuronate + ROH <=> UDP + beta-D-Glucuronoside (R01383, EC 2.4.1.17). Catalysed by glucuronosyltransferase: 107036479, 107037062, 107037063, 107037067, 107044539, 107044577, 107044578, 107046520, 107047196, 107038579, 107038580, 107038600, 107038627, 107047835, 107047994, 107047995.
(3) beta-D-Glucuronoside => D-Glucuronate. H2O + beta-D-Glucuronoside <=> D-Glucuronate + Alcohol (R01478, EC 3.2.1.31). Catalysed by beta-glucuronidase: 107037424.
(4) D-Glucuronate <=> L-Gulonate. L-Gulonate + NADP+ <=> D-Glucuronate + NADPH + H+ (R01481, EC 1.1.1.2). Catalysed by alcohol dehydrogenase (NADP+): 107042989, 107036035, 107044346.
(5) L-Gulonate <=> 3-Dehydro-L-gulonate. L-Gulonate + NAD+ <=> 3-Dehydro-L-gulonate + NADH + H+ (R02640, EC 1.1.1.45). Catalysed by L-gulonate 3-dehydrogenase: Had1 (107045947).
(6) 3-Dehydro-L-gulonate <=> L-Xylulose. Reaction R01905. No gene is listed for this step.
(7) L-Xylulose <=> Xylitol. Xylitol + NADP+ <=> L-Xylulose + NADPH + H+ (R01904, EC 1.1.1.10). Catalysed by L-xylulose reductase: 107048912.
(8) Xylitol <=> D-Xylulose. Xylitol + NAD+ <=> D-Xylulose + NADH + H+ (R01896, EC 1.1.1.14). Catalysed by L-iditol 2-dehydrogenase: 107036898.
(9) D-Xylulose <=> D-Xylulose 5-phosphate. ATP + D-Xylulose <=> ADP + D-Xylulose 5-phosphate (R01639, EC 2.7.1.17). Catalysed by xylulokinase: 107043245.

[Further reactions]
- D-Glucose 1-phosphate => UDP-glucose. UTP + D-Glucose 1-phosphate <=> Diphosphate + UDP-glucose (R00289, EC 2.7.7.9). Catalysed by UTP--glucose-1-phosphate uridylyltransferase: UGP (107042465).
- Xylitol <=> D-Xylose. Xylitol + NADP+ <=> D-Xylose + NADPH + H+ (R01431, EC 1.1.1.21). Catalysed by aldehyde reductase: 107044348, 107044349, 107044350, 107038055, 107038120, 107038121, 107039225, 107039235.
- D-Xylose => D-Xylonolactone. D-Xylose + NADP+ <=> D-Xylonolactone + NADPH + H+ (R01430, EC 1.1.1.179). Catalysed by dihydrodiol dehydrogenase / D-xylose 1-dehydrogenase (NADP): 107036954.
- D-Ribulose 5-phosphate <=> D-Xylulose 5-phosphate (R01529, EC 5.1.3.1). Catalysed by ribulose-phosphate 3-epimerase: Rpe (107041033).
- D-Ribulose <=> D-Ribulose 5-phosphate. ATP + D-Ribulose <=> ADP + D-Ribulose 5-phosphate (R01526, EC 2.7.1.47). Catalysed by D-ribulokinase: 107037528.
- L-Arabitol <=> L-Arabinose. L-Arabitol + NAD+ <=> L-Arabinose + NADH + H+ (R01758, EC 1.1.1.21). Catalysed by aldehyde reductase: 107044348, 107044349, 107044350, 107038055, 107038120, 107038121, 107039225, 107039235.
- L-Arabitol <=> L-Arabinose. L-Arabitol + NADP+ <=> L-Arabinose + NADPH + H+ (R01759, EC 1.1.1.21). Catalysed by aldehyde reductase: 107044348, 107044349, 107044350, 107038055, 107038120, 107038121, 107039225, 107039235.

[Compounds on the reference map, across all species]
Pyruvate; 2-Oxoglutarate; UDP-glucose; D-Glucose 1-phosphate; Glycerone phosphate; Glycerol; UDP-glucuronate; D-Xylose; D-Glucuronate; D-Ribulose 5-phosphate; 2-Dehydro-3-deoxy-D-gluconate; D-Arabinose; D-Xylulose 5-phosphate; L-Arabinose; Glycolaldehyde; D-Ribulose; D-Xylulose; L-Xylulose; D-Galacturonate; Xylitol; 2,5-Dioxopentanoate; Pectate; Ribitol; D-Lyxose; D-Xylonate; L-Ribulose; D-Mannonate; L-Arabitol; D-Tagaturonate; 3-Dehydro-L-gulonate; Pectin; CDP-ribitol; L-Gulonate; D-Altronate; D-Fructuronate; D-Ribitol 5-phosphate; L-Ribulose 5-phosphate; L-Lyxose; D-Arabitol; D-Xylonolactone; Digalacturonate; L-Glyceraldehyde; D-Xylono-1,4-lactone; beta-D-Glucuronoside; L-Xylulose 5-phosphate; 2-Dehydro-3-deoxy-D-xylonate; 5-Dehydro-4-deoxy-D-glucuronate; (4S)-4,6-Dihydroxy-2,5-dioxohexanoate; (4R,5S)-4,5,6-Trihydroxy-2,3-dioxohexanoate; D-Glucuronate 1-phosphate; L-Xylonate; L-Lyxonate; 4-(4-Deoxy-alpha-D-gluc-4-enuronosyl)-D-galacturonate; L-Xylulose 1-phosphate; 3-Dehydro-L-gulonate 6-phosphate; L-Galactonate; 2-Dehydro-3-deoxy-L-galactonate; D-Ribulose 1-phosphate; 4-Deoxy-L-threo-hex-4-enopyranuronate

[Modules complete in this genome]
- Glucuronate pathway (uronate pathway) (M00014)

[Related pathways]
- Glycolysis / Gluconeogenesis; Citrate cycle (TCA cycle); Pentose phosphate pathway; Galactose metabolism; Ascorbate and aldarate metabolism; Starch and sucrose metabolism; Amino sugar and nucleotide sugar metabolism; Glycerolipid metabolism; Inositol phosphate metabolism; Riboflavin metabolism
